RNA biosynthesis > RNA polymerase III-dependent transcription > TFIIIc transcription factor complex > component TFC1/Tau95
Carica papaya, MapMan bin assignment (PLAZA 5.0)

Identifier: 15.4.4.1
Parent bin: RNA biosynthesis > RNA polymerase III-dependent transcription > TFIIIc transcription factor complex

Genes assigned to this bin (1):
- Cpa.g.sc151.5
